Organism: Trifolium pratense
Source: MapMan bin assignment (PLAZA 5.0)

Genes assigned to this bin (2):
- TPR.G3433
- TPR.G4880

MapMan bin: Lipid metabolism > fatty acid biosynthesis > plastidial fatty acid synthase (ptFAS) system > ketoacyl-ACP synthase (ptKAS) activities > ketoacyl-ACP synthase I
Identifier: 5.1.4.2.1
Parent bin: Lipid metabolism > fatty acid biosynthesis > plastidial fatty acid synthase (ptFAS) system > ketoacyl-ACP synthase (ptKAS) activities
